Gut microbiome atlas model msp_1869: Taurine and hypotaurine metabolism
Organism: unclassified Holdemanella (metagenomic species pangenome msp_1869)
4 reactions.
The model file names no subsystems; reactions are grouped by the subsystem or pathway that their identifiers have in BiGG, VMH, KEGG or MetaCyc, so a group may be only a fragment of its pathway.

1. Acetyl-CoA:orthophosphate acetyltransferase (rxn00173), EC 2.3.1.8
   Phosphate + Acetyl-CoA + H+ ⇌ CoA + Acetylphosphate  (cytosol)

2. ATP:acetate phosphotransferase (rxn00225), EC 2.7.2.1, 2.7.2.15
   ADP + Acetylphosphate → ATP + Acetate + H+  (cytosol)

3. rxn01758
   H2O + NAD + 3-Sulfinoalanine → NADH + H+ + L-Cysteate  (cytosol)

4. (5-Glutamyl)-peptide:amino-acid 5-glutamyltransferase (rxn06025), EC 2.3.2.2
   H+ + Taurine + (5-L-Glutamyl)-peptide ⇌ 5-Glutamyl-taurine + Peptide  (cytosol)